Pathway: Polyketide sugar unit biosynthesis - Mucilaginibacter robiniae
KEGG pathway mrob00523
Organism: Mucilaginibacter robiniae (Prokaryotes > Bacteria > Bacteroidota > Mucilaginibacter)
Derived from the reference map by orthology, which does not show that the pathway is active here.
Class: Metabolism > Metabolism of terpenoids and polyketides

dTDP-L-Rha biosynthesis, Glc-1P => dTDP-L-Rha (module M00793, complete in this genome):
1. D-Glucose 1-phosphate => dTDP-glucose. dTTP + D-Glucose 1-phosphate <=> Diphosphate + dTDP-glucose (R02328, EC 2.7.7.24). Catalysed by glucose-1-phosphate thymidylyltransferase: rfbA (HH214_07240).
2. dTDP-glucose => dTDP-4-oxo-6-deoxy-D-glucose. dTDP-glucose <=> dTDP-4-oxo-6-deoxy-D-glucose + H2O (R06513, EC 4.2.1.46). Catalysed by dTDP-glucose 4,6-dehydratase: rfbB (HH214_03515), HH214_03525, HH214_14335.
3. dTDP-4-oxo-6-deoxy-D-glucose <=> dTDP-4-dehydro-beta-L-rhamnose (R06514, EC 5.1.3.13). Catalysed by dTDP-4-dehydrorhamnose 3,5-epimerase: rfbC (HH214_07095).
4. dTDP-4-dehydro-beta-L-rhamnose => dTDP-L-rhamnose. dTDP-L-rhamnose + NADP+ <=> dTDP-4-dehydro-beta-L-rhamnose + NADPH + H+ (R02777, EC 1.1.1.133). Catalysed by dTDP-4-dehydrorhamnose reductase: rfbD (HH214_14360), HH214_15015.

Further reactions:
* dTDP-6-deoxy-beta-L-talose <=> dTDP-L-rhamnose (R10279, EC 5.1.3.25). Catalysed by dTDP-L-rhamnose 4-epimerase: HH214_13610.

Modules complete in this genome:
* dTDP-L-Rha biosynthesis, Glc-1P => dTDP-L-Rha (M00793)
